Pathway: beta-Alanine metabolism - Rhizobium indicum
KEGG pathway rii00410
Organism: Rhizobium indicum (Prokaryotes > Bacteria > Alphaproteobacteria > Rhizobium)
Derived from the reference map by orthology, which does not show that the pathway is active here.
Class: Metabolism > Metabolism of other amino acids

Pyrimidine degradation, uracil => beta-alanine, thymine => 3-aminoisobutanoate (module M00046, complete in this genome):
1. Uracil <=> 5,6-Dihydrouracil. 5,6-Dihydrouracil + NAD+ <=> Uracil + NADH + H+ (R00977, EC 1.3.1.1). Catalysed by dihydropyrimidine dehydrogenase (NAD+) subunit PreT: FFM53_018495; dihydropyrimidine dehydrogenase (NAD+) subunit PreA: preA (FFM53_018490).
2. 5,6-Dihydrouracil <=> 3-Ureidopropionate. 5,6-Dihydrouracil + H2O <=> 3-Ureidopropionate (R02269, EC 3.5.2.2). Catalysed by dihydropyrimidinase: hydA (FFM53_018440), hydA (FFM53_025835).
3. 3-Ureidopropionate <=> beta-Alanine. 3-Ureidopropionate + H2O <=> beta-Alanine + CO2 + Ammonia (R00905, EC 3.5.1.6). Catalysed by beta-ureidopropionase / N-carbamoyl-L-amino-acid hydrolase: FFM53_011430, FFM53_018450, FFM53_028335.
4. New starting compound: Thymine => (R)-5,6-Dihydrothymine. (R)-5,6-Dihydrothymine + NAD+ <=> Thymine + NADH + H+ (R11026, EC 1.3.1.1). Catalysed by dihydropyrimidine dehydrogenase (NAD+) subunit PreT: FFM53_018495; dihydropyrimidine dehydrogenase (NAD+) subunit PreA: preA.
5. (R)-5,6-Dihydrothymine => (R)-3-Ureidoisobutyrate. (R)-5,6-Dihydrothymine + H2O <=> (R)-3-Ureidoisobutyrate (R03055, EC 3.5.2.2). Catalysed by dihydropyrimidinase: hydA.
6. (R)-3-Ureidoisobutyrate => (R)-3-Amino-2-methylpropanoate. (R)-3-Ureidoisobutyrate + H2O <=> (R)-3-Amino-2-methylpropanoate + CO2 + Ammonia (R04666, EC 3.5.1.6). Catalysed by beta-ureidopropionase / N-carbamoyl-L-amino-acid hydrolase: FFM53_011430, FFM53_018450, FFM53_028335.

Further reactions:
- Propanoyl-CoA <=> Propenoyl-CoA. Electron-transferring flavoprotein + Propanoyl-CoA <=> Reduced electron-transferring flavoprotein + Propenoyl-CoA (R04432, EC 1.3.8.1). Catalysed by butyryl-CoA dehydrogenase: FFM53_035445.
- Propenoyl-CoA <=> 3-Hydroxypropionyl-CoA. 3-Hydroxypropionyl-CoA <=> Propenoyl-CoA + H2O (R03045, EC 4.2.1.17). Catalysed by enoyl-CoA hydratase: FFM53_011400; 3-hydroxyacyl-CoA dehydrogenase / enoyl-CoA hydratase / 3-hydroxybutyryl-CoA epimerase: FFM53_010235.
- 3-Oxopropanoate => Acetyl-CoA. 3-Oxopropanoate + CoA + NAD+ <=> Acetyl-CoA + CO2 + NADH + H+ (R00705, EC 1.2.1.18, 1.2.1.27). Catalysed by malonate-semialdehyde dehydrogenase (acetylating) / methylmalonate-semialdehyde dehydrogenase: FFM53_009210.
- 3-Oxopropanoate => Acetyl-CoA. 3-Oxopropanoate + CoA + NADP+ <=> Acetyl-CoA + CO2 + NADPH + H+ (R00706, EC 1.2.1.18). Catalysed by malonate-semialdehyde dehydrogenase (acetylating) / methylmalonate-semialdehyde dehydrogenase: FFM53_009210.
- 3-Oxopropanoate <=> beta-Alanine. L-Alanine + 3-Oxopropanoate <=> Pyruvate + beta-Alanine (R00907, EC 2.6.1.18). Catalysed by beta-alanine--pyruvate transaminase: FFM53_019370, FFM53_024480.
- beta-Alanine <=> 3-Oxopropanoate. beta-Alanine + 2-Oxoglutarate <=> 3-Oxopropanoate + L-Glutamate (R00908, EC 2.6.1.19). Catalysed by 4-aminobutyrate aminotransferase: FFM53_012820.
- beta-Alanine => Pantothenate. ATP + (R)-Pantoate + beta-Alanine <=> AMP + Diphosphate + Pantothenate (R02473, EC 6.3.2.1). Catalysed by pantoate--beta-alanine ligase: FFM53_024810.
- Malonyl-CoA => Acetyl-CoA. Malonyl-CoA <=> Acetyl-CoA + CO2 (R00233, EC 4.1.1.9). Catalysed by malonyl-CoA decarboxylase: FFM53_008245.
- 3-Aminopropanal => beta-Alanine. 3-Aminopropanal + NAD+ + H2O <=> beta-Alanine + NADH + H+ (R00904, EC 1.2.1.3). Catalysed by aldehyde dehydrogenase (NAD+): FFM53_024295, FFM53_027205.
- 4-Aminobutyraldehyde => 4-Aminobutanoate. 4-Aminobutyraldehyde + NAD+ + H2O <=> 4-Aminobutanoate + NADH + H+ (R02549, EC 1.2.1.19, 1.2.1.3). Catalysed by aldehyde dehydrogenase (NAD+): FFM53_024295, FFM53_027205; aminobutyraldehyde dehydrogenase: FFM53_016205.
- 1,3-Diaminopropane => 3-Aminopropanal. 1,3-Diaminopropane + Oxygen + H2O <=> 3-Aminopropanal + Ammonia + Hydrogen peroxide (R03139, EC 1.4.3.21). Catalysed by primary-amine oxidase: FFM53_022785.

Modules complete in this genome:
- Pyrimidine degradation, uracil => beta-alanine, thymine => 3-aminoisobutanoate (M00046)
